Organism: Solanum lycopersicum

Receptors in cell-cell communication lists:
1. K4D4L1: listed by PlantPhoneDB; from orthologs

Ligand: K4DHN4